MapMan bin: RNA processing > RNA modification > tRNA-derived fragment biogenesis > T2-type RNase (RNS)
Species: Oryza brachyantha
Database: MapMan bin assignment (PLAZA 5.0)
Identifier: 16.5.11.1
Parent bin: RNA processing > RNA modification > tRNA-derived fragment biogenesis

Genes assigned to this bin (6):
LOC102701854, LOC102702129, LOC102715685, OB01G49090, OB01G49110, OB07G28660
